A KEGG organism pathway
Organism: Yersinia massiliensis (Prokaryotes > Bacteria > Enterobacteria > Yersinia)
Projected from a reference pathway through KEGG orthologs, so not all of it need apply to this organism.

## Reaction sequence 1 (genes listed for only part of it)
1. D-Glucose 1-phosphate => dTDP-glucose. dTTP + D-Glucose 1-phosphate <=> Diphosphate + dTDP-glucose (R02328, EC 2.7.7.24). Catalysed by glucose-1-phosphate thymidylyltransferase: rfbA (DA391_21980).
2. dTDP-glucose => dTDP-4-oxo-6-deoxy-D-glucose. dTDP-glucose <=> dTDP-4-oxo-6-deoxy-D-glucose + H2O (R06513, EC 4.2.1.46). Catalysed by dTDP-glucose 4,6-dehydratase: DA391_21985.
3. dTDP-4-oxo-6-deoxy-D-glucose => dTDP-4-dehydro-beta-L-rhamnose. Reaction R06514. No gene is listed for this step.
4. dTDP-4-dehydro-beta-L-rhamnose => dTDP-L-rhamnose. Reaction R02777. No gene is listed for this step.

Name of this pathway: Polyketide sugar unit biosynthesis - Yersinia massiliensis
KEGG pathway yma00523
Class: Metabolism > Metabolism of terpenoids and polyketides
